Monobactam biosynthesis - Alicyclobacillus sp. SO9
KEGG pathway alic00261
Organism: Alicyclobacillus sp. SO9 (Prokaryotes > Bacteria > Bacilli > Alicyclobacillus)
Genes are placed on KEGG's reference pathway by orthology. The organism may not use every step.
Only part of this genome's gene assignments is listed here.
Class: Metabolism > Biosynthesis of other secondary metabolites

Monobactams are beta-lactam antibiotics containing a monocyclic beta-lactam nucleus, which is structurally different from penicillin and cephalosporin core structures with another fused ring. This diagram shows biosynthesis of nocardicin A, a naturally occurring monobactam, via the pentapeptide formed by condensation of L-4-hydroxyphenylglycine (L-pHPG), L-arginine and L-serine. Other naturally occurring monobactams are also shown but the biosynthetic pathway is not yet fully characterized. Sulfazecin and other 3-aminomonobactamic acid derivatives are derived from serine or threonine, and tabtoxinine-beta-lactam is a phytotoxin. Aztreonam, a synthetic monobactam originally isolated as SQ 26,180 from Chromobacterium violaceum, is the first clinically used monobactam.

Reactions
Sulfate => Adenylyl sulfate. ATP + Sulfate <=> Diphosphate + Adenylyl sulfate (R00529, EC 2.7.7.4). Catalysed by sulfate adenylyltransferase: sat (GI364_01410), sat (GI364_14165).

Other genes on the map
GI364_11025: aspartate-semialdehyde dehydrogenase [K00133; EC 1.2.1.11]
